Pathway: Glutathione metabolism - Lysinibacillus agricola
KEGG pathway lagr00480
Organism: Lysinibacillus agricola (Prokaryotes > Bacteria > Bacilli > Lysinibacillus)
Derived from the reference map by orthology, which does not show that the pathway is active here.
Class: Metabolism > Metabolism of other amino acids

Reactions
5-Oxoproline => L-Glutamate. ATP + 5-Oxoproline + 2 H2O <=> ADP + Orthophosphate + L-Glutamate (R00251, EC 3.5.2.9). Catalysed by 5-oxoprolinase (ATP-hydrolysing) subunit A: FJQ98_09260.
Glutathione => Glutathione disulfide. Hydrogen peroxide + 2 Glutathione <=> Glutathione disulfide + 2 H2O (R00274, EC 1.11.1.9). Catalysed by glutathione peroxidase: FJQ98_00925.
NADP+ => NADPH. Isocitrate + NADP+ <=> 2-Oxoglutarate + CO2 + NADPH + H+ (R00267, EC 1.1.1.42). Catalysed by isocitrate dehydrogenase: icd (FJQ98_21590).
